Carnitine-Acylcarnitine Translocase Deficiency (SMP0125746)

Organism: Homo sapiens
Category: Disease

Reactions among these elements
1. Hexacosanoic acid + Adenosine triphosphate + Coenzyme A => Hexacosanoyl-CoA  + Adenosine diphosphate; enzyme: Long-chain-fatty-acid--CoA ligase 1 (ACSL1)
2. Tetracosanoic acid + Adenosine triphosphate + Coenzyme A => Tetracosanoyl-CoA   + Adenosine diphosphate; enzyme: Long-chain-fatty-acid--CoA ligase 1 (ACSL1)
3. Lauroyl-CoA => Coenzyme A + Dodecanoic acid; enzyme: Peroxisomal carnitine O-octanoyltransferase (CROT)
4. Dodecanoic acid + Coenzyme A => Lauroyl-CoA + L-Carnitine; enzyme: Carnitine O-palmitoyltransferase 2, mitochondrial (CPT2)
5. Acetyl-CoA + L-Carnitine <=> L-Acetylcarnitine + Coenzyme A; enzyme: Carnitine O-acetyltransferase (CRAT)
6. L-Acetylcarnitine + L-Carnitine => Acetyl-CoA + Coenzyme A; enzyme: Carnitine O-acetyltransferase (CRAT)

Proteins
ATP-binding cassette sub-family D member 1 (ABCD1, P33897); ATP-binding cassette sub-family D member 2 (ABCD2, Q9UBJ2); Peroxisomal membrane protein 11C (PEX11G, Q96HA9); Peroxisomal membrane protein PEX13 (PEX13, Q92968); Peroxisomal membrane protein PEX14 (PEX14, O75381); Mitochondrial carnitine/acylcarnitine carrier protein (SLC25A20, O43772); Long-chain-fatty-acid--CoA ligase 1 (ACSL1, P33121); Peroxisomal carnitine O-octanoyltransferase (CROT, Q9UKG9); Carnitine O-acetyltransferase (CRAT, P43155); Carnitine O-palmitoyltransferase 2, mitochondrial (CPT2, P23786)

Compounds and other labels in the diagram
Acetyl-CoA; Adenosine diphosphate; Adenosine triphosphate; Coenzyme A; Dodecanoic acid; Hexacosanoic acid; Hexacosanoyl-CoA ; L-Acetylcarnitine; L-Carnitine; Lauroyl-CoA; Magnesium; Tetracosanoic acid; Tetracosanoyl-CoA  ; Tetradecanoyl-CoA 

Description
Carnitine-acylcarnitine translocase deficiency, also called CACT deficiency, is an extremely rare inherited inborn error of metabolism (IEM) of fatty acid oxidation. It is an autosomal recessive disorder caused by a defective carnitine-acylcarnitine translocase gene. Carnitine-acylcarnitine translocase is a transporter protein that is responsible for transporting carnitine-fatty acid complexes and carnitine across the inner mitochondrial membrane. Defects in the CACT enzyme prevent the shuttle-like action of carnitine from moving fatty acids across the mitochondrial membrane and therefore there is decreased fatty acid catabolism. As a result, CACT deficiency prevents the body from using certain fats for energy, particularly during periods without food (fasting). Individuals with CACT may have extremely low levels of ketones (hypoketosis) and low blood sugar (hypoglycemia). Together these signs are called hypoketotic hypoglycemia. Signs and symptoms of this disorder usually begin soon after birth and may include breathing problems, seizures, and an irregular heartbeat (arrhythmia). Individuals with CACT deficiency also usually have excess ammonia in the blood (hyperammonemia), an enlarged liver (hepatomegaly), and a weakened heart muscle (cardiomyopathy). Many CACT-deficient newborns do not survive. Others who are afflicted with a milder form of the disorder develop signs and symptoms in early childhood and are at risk for nervous system damage, liver failure, coma, and death.

References
PMID 8054358, PMID 444549, PMID 15466478, PMID 10407780, PMID 10051453, PMID 11673457, PMID 10527927, PMID 1607358, PMID 8584017, PMID 14702039, PMID 10486279